AMP biosynthesis via salvage pathway in Ramlibacter pinisoli

Class: Purine metabolism. Proteins placed by automatic annotation (unreviewed entries).

Sub-pathway: AMP from ADP
Step 1 of 1: adenylate kinase (EC 2.7.4.3). Genes: adk (GON04_15360, A0A6N8IVI3)
  AMP + ATP = 2 ADP [RHEA:12973]
